Type III secretion system in Coraliomargarita akajimensis DSM 45221

Genome GCF_000025905.1 (Verrucomicrobiota); 3 of 37 orthologous groups present.

- MltE, Lytic murein transglycosylase or regulatory protein (may contain LysM/invasin domain), includes type III secretion system proteins IagB/IpgF/YsaH (COG0741): CAKA_RS03935 (WP_013042555.1, 188 aa)
- SctG, Type III secretion system pilotin YscW/InvH/MxiM, SctG/YbaY family (COG3126): CAKA_RS12470 (WP_013044248.1, 258 aa)
- YopM, Type III secretion system effector YopM, contains leucine-rich repeats (COG4886): CAKA_RS00535 (WP_013041866.1, 1200 aa)
Not found in this genome: FlgN (COG3418), LcrH (COG6021), LcrQ (COG6030), SctA (COG6009), SctB (COG6010), SctD (COG6011), SctE (COG5613), SctF (COG6012), SctI (COG6013), SctJ (COG4669), SctK (COG6014), SctL (COG1317), SctN (COG1157), SctO (COG6015), SctP (COG6016), SctQ (COG1886), SctR (COG4790), SctS (COG4794), SctT (COG4791), SctU (COG4792), SctV (COG4789), SctW (COG6017), SycN (COG6023), TyeA (COG6024), YlqH (COG2257), YopE (COG6025), YopH (COG5599), YopP (COG6026), YopR (COG6028), YopT (COG6029), YscB (COG6020), YscE (COG6019), YscG (COG6018), YscX (COG6022)
